Organism: Solanum tuberosum
Source: PotatoCyc_SGN Gramene table (computationally predicted pathway/genome database)
The source copy stores no step order; order and directions below are inferred from shared metabolites.

Reactions in order:
1. GDP-α-D-glucose + α-D-glucose 6-phosphate <=> GDP + α,α-trehalose 6-phosphate (EC 2.4.1.36)
   enzyme: TREHALOSE-6-PHOSPHATE SYNTHASE, encoded by SGNU295920, SGNU276259, SGNU279400, SGNU271811, SGNU285392, SGNU272590, SGNU286038, SGNU275641, SGNU272589, SGNU292189, SGNU296189, SGNU285464, SGNU292264
   enzyme: TREHALOSE 6-PHOSPHATE SYNTHASE, encoded by SGNU279529, SGNU285778
2. α,α-trehalose 6-phosphate + H2O => α,α-trehalose + phosphate (EC 3.1.3.12)
   enzyme: TREHALOSE-6-PHOSPHATE PHOSPHATASE, encoded by SGNU294192, SGNU279302, SGNU293935, SGNU281794, SGNU283490, SGNU285239

Genes (21): SGNU295920, SGNU276259, SGNU279400, SGNU271811, SGNU285392, SGNU272590, SGNU286038, SGNU275641, SGNU279529, SGNU272589, SGNU292189, SGNU285778, SGNU296189, SGNU285464, SGNU292264, SGNU294192, SGNU279302, SGNU293935, SGNU281794, SGNU283490, SGNU285239

This is the pathway trehalose biosynthesis III

Identifier: TREHALOSESYN-PWY
Pathway class: Trehalose Biosynthesis
Expected taxonomic range: Actinobacteria
